AGORA2 Vibrio furnissii CIP 102972: Fluorobenzoate degradation
Organism: Vibrio furnissii CIP 102972
3 reactions and 2 genes.

reaction | equation | compartment | EC | gene rule | PMID
3-fluorocyclohexadiene-cis,cis-1,2-diol-1-carboxylate:NAD+oxidoreductase (decarboxylating) | 3-Fluorocyclohexadiene-cis,cis-1,2-diol-1-carboxylate + Nicotinamide adenine dinucleotide → 3-Fluorocatechol + Carbon dioxide + Nicotinamide adenine dinucleotide - reduced | cytosol | - | FIU11_RS12410 [WP_004725181.1] or VFA_RS04820 | -
4-fluorocyclohexadiene-cis,cis-1,2-diol-1-carboxylate:NAD+oxidoreductase (decarboxylating) | 4-Fluorocyclohexadiene-cis,cis-1,2-diol-1-carboxylate + Nicotinamide adenine dinucleotide ⇌ 4-Fluorocatechol + Carbon dioxide + Nicotinamide adenine dinucleotide - reduced | cytosol | - | VFA_RS04820 or FIU11_RS12410 [WP_004725181.1] | -
5-Fluorocyclohexadiene-cis,cis-1,2-diol-1-carboxylate:NAD+oxidoreductase (decarboxylating) | 5-Fluorocyclohexadiene-cis,cis-1,2-diol-1-carboxylate + Nicotinamide adenine dinucleotide ⇌ 4-Fluorocatechol + Carbon dioxide + Nicotinamide adenine dinucleotide - reduced | cytosol | - | VFA_RS04820 or FIU11_RS12410 [WP_004725181.1] | -

Genes: FIU11_RS12410, VFA_RS04820